# Ascorbate and aldarate metabolism - Marixanthomonas sp. SCSIO 43207
KEGG pathway marx00053
Organism: Marixanthomonas sp. SCSIO 43207 (Prokaryotes > Bacteria > Bacteroidota > Marixanthomonas)
Genes are placed on KEGG's reference pathway by orthology. The organism may not use every step.
Class: Metabolism > Carbohydrate metabolism

Reactions:
  UDP-glucose => UDP-glucuronate. UDP-glucose + H2O + 2 NAD+ <=> UDP-glucuronate + 2 NADH + 2 H+ (R00286, EC 1.1.1.22). Catalysed by UDPglucose 6-dehydrogenase: INR76_03915.
  D-Glucuronate <=> L-Gulonate. L-Gulonate + NADP+ <=> D-Glucuronate + NADPH + H+ (R01481, EC 1.1.1.2). Catalysed by alcohol dehydrogenase (NADP+): INR76_10315.
  D-Glucuronolactone <=> D-Glucarate. D-Glucuronolactone + NAD+ + 2 H2O <=> D-Glucarate + NADH + H+ (R02957, EC 1.2.1.3). Catalysed by aldehyde dehydrogenase (NAD+): INR76_09515.
  2,5-Dioxopentanoate <=> 2-Oxoglutarate. 2,5-Dioxopentanoate + NADP+ + H2O <=> 2-Oxoglutarate + NADPH + H+ (R00264, EC 1.2.1.3). Catalysed by aldehyde dehydrogenase (NAD+): INR76_09515.
